RNA biosynthesis > DNA-dependent RNA polymerase (Pol) complexes > Pol I catalytic components > subunit 1
Beta vulgaris, MapMan bin assignment (PLAZA 5.0)

Identifier: 15.1.1.1
Parent bin: RNA biosynthesis > DNA-dependent RNA polymerase (Pol) complexes > Pol I catalytic components

Genes assigned to this bin (3):
- EL10Ac2g03322
- EL10Ac1g00646
- EL10Ac1g00656
